# Protein translocation > chloroplast > thylakoid membrane Sec1 translocation system > component SecA1

Organism: Secale cereale
Source: MapMan bin assignment (PLAZA 5.0)

Genes assigned to this bin (1):
- GWHGASIY014891

Identifier: 23.1.5.1
Parent bin: Protein translocation > chloroplast > thylakoid membrane Sec1 translocation system
